L-arabinose degradation via L-ribulose in Mycetocola zhadangensis

Class: Carbohydrate degradation. Proteins placed by automatic annotation (unreviewed entries).

Sub-pathway: D-xylulose 5-phosphate from L-arabinose (bacterial route)
Step 1 of 3: L-arabinose isomerase (EC 5.3.1.4). Genes: araA (D9V28_14525, A0A3L7IS02)
  beta-L-arabinopyranose = L-ribulose [RHEA:14821]
Step 2 of 3: ribulokinase (EC 2.7.1.16). Genes: araB (D9V28_14535, A0A3L7ISA7)
  L-ribulose + ATP = L-ribulose 5-phosphate + ADP + H(+) [RHEA:22072]
  D-ribulose + ATP = D-ribulose 5-phosphate + ADP + H(+) [RHEA:17601]
